Organism: Brachypodium distachyon
Source: MapMan bin assignment (PLAZA 5.0)

Genes assigned to this bin (1):
- LOC100837497 (protein NEOXANTHIN-DEFICIENT 1)

MapMan bin: Secondary metabolism > terpenoids > carotenoid biosynthesis > xanthophylls > neoxanthin biosynthesis cofactor (NXD1)
Identifier: 9.1.6.2.5
Parent bin: Secondary metabolism > terpenoids > carotenoid biosynthesis > xanthophylls
